A KEGG organism pathway
Organism: Propithecus coquereli (Coquerel's sifaka) (Eukaryotes > Animals > Mammals > Primates)
The steps and any description are KEGG's general ones. This genome's genes are matched to them by orthology.

Interactions and regulation (reference wiring, genes placed by orthology):
* The complex of VCL + TLN2/TLN1 activates ACTB/ACTG1.
* The complex of ITGA5 + ITGB1 activates SRC and PTK2.
* The complex of ITGA5 + ITGB1 binds ACTN1/ACTN4, ILK and TLN2/TLN1.
* TLN2/TLN1 binds VCL.
* ILK activates ACTB/ACTG1.
* ACTN1/ACTN4 activates ACTB/ACTG1.
* PTK2 binds TLN2/TLN1.
* PTK2 activates HCLS1/CTTN, the complex of BCAR1 + CRK/CRKL and 105815054 [PXN] by phosphorylation.
* PTK2 indirectly activates RHOA.
* RHOA activates DIAPH1 and ROCK1/ROCK2.
* DIAPH1 indirectly activates ACTB/ACTG1.
* ROCK1/ROCK2 activates MYL2 group (MYL2, MYL5, MYL7, MYL9, MYL10, MYL12B, MYL11, 105816632 [MYL12]) by phosphorylation.
* MYL2 group indirectly activates ACTB/ACTG1.
* 105815054 [PXN] activates the complex of BCAR1 + CRK/CRKL.
* 105815054 [PXN] indirectly activates CDC42.
* The complex of BCAR1 + CRK/CRKL activates ELMO2/105805796 [ELMO1].
* HCLS1/CTTN activates CRK/CRKL and ACTR2 group (ACTR2, ACTR3, ARPC5L, ARPC5, ARPC4, ARPC3, ARPC1A, ARPC1B, ARPC2, 105821655 [ACTR3], 105811778 [ARPC1A_B]).
* ACTR2 group activates ACTB/ACTG1.
* SRC binds TLN2/TLN1.
* SRC activates HCLS1/CTTN, the complex of BCAR1 + CRK/CRKL and 105815054 [PXN] by phosphorylation.
* SRC indirectly activates RHOA.
* The complex of DOCK1 + ELMO2/105805796 [ELMO1] activates RAC1.
* RAC1 activates WASF1/WASF2.
* WASF1/WASF2 activates ACTR2 group.
* CDC42 binds WASL.
* WASL activates ACTR2 group.
* WASL binds VCL.
* VCL binds PFN2 group (PFN2, PFN4, PFN1, PFN3).
* 1-Phosphatidyl-1D-myo-inositol 5-phosphate activates EGFR.
* EGFR activates PIK3CA group (PIK3CA, PIK3CD, PIK3CB, PIK3R3, PIK3R2, PIK3R1).
* PIK3CA group activates Phosphatidylinositol-3,4,5-trisphosphate.
* Phosphatidylinositol-3,4,5-trisphosphate activates CYTH4 group (CYTH4, CYTH3, CYTH2, CYTH1) and AKT3/AKT1/AKT2.
* CYTH4 group activates ARF6.
* ARF6 activates ARF1.
* ARF1 activates WASF1/WASF2.
* AKT3/AKT1/AKT2 activates 105812777 [MDM2] by phosphorylation.
* AKT3/AKT1/AKT2 indirectly activates RPS6KB1/RPS6KB2 by phosphorylation.
* AKT3/AKT1/AKT2 inhibits FOXO1 group (FOXO1, FOXO3, FOXO4, FOXO6) and GSK3A/GSK3B by phosphorylation.
* 105812777 [MDM2] inhibits TP53.
* TP53 induces expression of BCL2L1/105814728 [BCL2L1] and BCL2.
* ATM activates TP53.
* PLCB1 group (PLCB1, PLCB4, PLCB2, PLCB3, PLCD1, PLCD4, PLCD3, PLCE1, PLCG1, PLCG2, PLCZ1) activates D-myo-Inositol 1,4,5-trisphosphate.
* D-myo-Inositol 1,4,5-trisphosphate activates ITPR1/ITPR2/ITPR3.
* ITPR1/ITPR2/ITPR3 activates Calcium cation.
* Calcium cation activates CAST.
* CAST inhibits the complex of CAPNS1 + CAPN1/CAPN2.
* CAPN1/CAPN2 inhibits TP53 by phosphorylation.
* BNIP3 activates PPID/105814301 [PPID].
* The complex of HK1 group (HK1, HKDC1, HK3, HK2) + VDAC1 indirectly inhibits BAX.
* BAX indirectly activates 105807375 [CYC] group (105807375 [CYC], 105810555 [CYC], 105812509 [CYC], 105815609 [CYC]).
* IL1B activates IL1R1.
* IL1R1 indirectly activates TRAF6.
* TRAF6 activates the complex of TAB1/TAB2/TAB3 + MAP3K7.
* The complex of TAB1/TAB2/TAB3 + MAP3K7 activates CHUK/IKBKB by phosphorylation.
* Lipopolysaccharide activates CD14.
* CD14 activates TLR4.
* TLR4 indirectly activates TRAF6.
* CASP5/105822166 [CASP4] indirectly activates IL1B.
* TNF activates TNFRSF1A.
* TNFRSF1A activates the complex of TRAF2/TRAF5 + RIPK1 + TRADD.
* The complex of TRAF2/TRAF5 + RIPK1 + TRADD activates the complex of TAB1/TAB2/TAB3 + MAP3K7.
* TLR5 indirectly activates TRAF6.
* UBE2N/105809196 [UBE2N] activates TRAF2/TRAF5 by ubiquitination.
* TNIP1 inhibits IKBKG.
* The complex of CHUK/IKBKB + IKBKG phosphorylates NFKBIA/NFKBIB.
* NFKBIA/NFKBIB dissociates from the complex of NFKB1 + RELA.
* The complex of NFKB1 + RELA induces expression of TNF and CXCL8.
* The complex of RBX1 group (RBX1, CUL1, SKP1, 105826482 [SKP1]) + FBXW11/BTRC + UBE2D2 group (UBE2D2, UBE2D4, UBE2D3, UBE2D1) activates NFKBIA/NFKBIB by ubiquitination.
* U2AF1L4/U2AF1/105819226 [U2AF1] induces expression of CXCL8, CCL5, CSF2 and IL1B.
* Diacylglycerol activates PRKCD/PRKCE/PRKCQ.
* PRKCD/PRKCE/PRKCQ indirectly activates TRAF2.
* TRAF2 activates RIPK1.
* RIPK1 activates the complex of TAB1/TAB2/TAB3 + MAP3K7.
* The complex of RBCK1 + RNF31 + SHARPIN activates RIPK1 by ubiquitination.
* Diacylglycerol indirectly activates the complex of BCL10 + MALT1.
* The complex of BCL10 + MALT1 activates TRAF6.
* UBE2N/105809196 [UBE2N] activates TRAF6.
* The complex of NOD1 + ARHGEF2 activates RIPK2.
* RIPK2 activates CHUK/IKBKB by phosphorylation.
* RIPK2 indirectly activates MAPK10/MAPK9/105815999 [JNK].
* RIPK2 indirectly induces expression of BCL2.
* BCL2 inhibits PPID/105814301 [PPID].
* MAPK10/MAPK9/105815999 [JNK] activates JUN by phosphorylation.
* CGAS/105807017 [CGAS] activates STING1 via Cyclic GMP-AMP.
* ARF1 activates STING1.
* STING1 activates TBK1.
* TBK1 activates IRF3.
* IRF3 induces expression of IFNB1.
* MAPK1/MAPK3 activates RPS6KA5 by phosphorylation.
* RPS6KA5 activates H3F3C group (H3F3C, H3-4, H3F3A, H3F3B, 105805631 [H3], 105805634 [H3], 105805653 [H3], 105805675 [H3], 105805676 [H3], 105805701 [H3], 105805720 [H3], 105805725 [H3], 105806777 [H3], 105808070 [H3], 105812697 [H3], 105817995 [H3], 105820882 [H3], 105821917 [H3]) and CBX3 by phosphorylation.
* H3F3C group induces expression of CXCL8.
* CBX3 induces expression of CXCL8.
* The complex of ATG16L1 + ATG5 + ATG12 activates MAP1LC3A/MAP1LC3B/105810391 [MAP1LC].
* MYD88 indirectly activates TBK1.
* RRAGB group (RRAGB, RRAGA, RRAGD, RRAGC) activates MTOR/RPTOR/AKT1S1.
* 1-Phosphatidyl-1D-myo-inositol 3-phosphate binds WIPI2/WIPI1.
* WIPI2/WIPI1 binds TECPR1.
* TECPR1 binds ATG5.
* MAP1LC3A/MAP1LC3B/105810391 [MAP1LC] binds SQSTM1 and CALCOCO2.
* CALCOCO2 binds UBC group (UBC, RPS27A, 105818097 [RP-L40e], 105818146 [RP-L40e]) and SEPTIN3 group (SEPTIN3, SEPTIN12, SEPTIN9, SEPTIN11, SEPTIN8, SEPTIN6, SEPTIN7, 105808980 [SEPT2]).
* SQSTM1 binds UBC group and SEPTIN3 group.
* C3 is linked to ATG16L1 (relation type not given).
* ATG16L1 is linked to MAP1LC3A/MAP1LC3B/105810391 [MAP1LC] (relation type not given).
* FNBP1/FNBP1L indirectly inhibits SQSTM1 and CALCOCO2.
* GLMN inhibits NLRP3.
* NLRP3 activates the complex of PYCARD + CASP1.
* CASP1 activates IL1B.

Genes:
* HK1 (105821686): hexokinase-1 [K00844; EC 2.7.1.1]
* HKDC1 (105821696): putative hexokinase HKDC1 [K00844; EC 2.7.1.1]
* HK3 (105823514): hexokinase-3 isoform X1 [K00844; EC 2.7.1.1]
* HK2 (105826871): hexokinase-2 [K00844; EC 2.7.1.1]
* PIK3C3 (105827070): phosphatidylinositol 3-kinase catalytic subunit type 3 [K00914; EC 2.7.1.137]
* PIK3CA (105806240): LOW QUALITY PROTEIN: phosphatidylinositol 4,5-bisphosphate 3-kinase catalytic subunit alpha isoform [K00922; EC 2.7.1.153]
* PIK3CD (105824997): phosphatidylinositol 4,5-bisphosphate 3-kinase catalytic subunit delta isoform [K00922; EC 2.7.1.153]
* PIK3CB (105826540): phosphatidylinositol 4,5-bisphosphate 3-kinase catalytic subunit beta isoform [K00922; EC 2.7.1.153]
* PLCG1 (105816581): 1-phosphatidylinositol 4,5-bisphosphate phosphodiesterase gamma-1 isoform X1 [K01116; EC 3.1.4.11]
* CAPN1 (105827335): calpain-1 catalytic subunit [K01367; EC 3.4.22.52]
* CASP1 (105822170): caspase-1 [K01370; EC 3.4.22.36]
* BAX (105809316): apoptosis regulator BAX [K02159]
* BCL2 (105811149): apoptosis regulator Bcl-2 [K02161]
* NFKB1 (105819191): nuclear factor NF-kappa-B p105 subunit isoform X1 [K02580]
* NFKBIB (105820573): NF-kappa-B inhibitor beta [K02581]
* PIK3R3 (105814042): phosphatidylinositol 3-kinase regulatory subunit gamma [K02649]
* PIK3R2 (105818191): phosphatidylinositol 3-kinase regulatory subunit beta [K02649]
* PIK3R1 (105826612): phosphatidylinositol 3-kinase regulatory subunit alpha isoform X1 [K02649]
* RIPK1 (105816051): receptor-interacting serine/threonine-protein kinase 1 [K02861; EC 2.7.11.1]
* 105818097: ubiquitin-large subunit ribosomal protein L40e [K02927]
* 105818146: ubiquitin-large subunit ribosomal protein L40e [K02927]
* UBC (105825561): polyubiquitin-C [K02927]
* RPS27A (105814769): ubiquitin-40S ribosomal protein S27a [K02977]
* GSK3B (105806400): glycogen synthase kinase-3 beta [K03083; EC 2.7.11.26]
* SKP1 (105816013): S-phase kinase-associated protein 1 [K03094]
* 105826482: LOW QUALITY PROTEIN: S-phase kinase-associated protein 1-like [K03094]
* TNF (105817905): tumor necrosis factor isoform X1 [K03156]
* TNFRSF1A (105805081): tumor necrosis factor receptor superfamily member 1A [K03158]
* TRADD (105823400): tumor necrosis factor receptor type 1-associated DEATH domain protein [K03171]
* TRAF2 (105818690): TNF receptor-associated factor 2 [K03173; EC 2.3.2.27]
* TRAF6 (105814571): LOW QUALITY PROTEIN: TNF receptor-associated factor 6 [K03175; EC 2.3.2.27]
* CUL1 (105824617): cullin-1 [K03347]
* FBXW11 (105814664): F-box/WD repeat-containing protein 11 isoform X1 [K03362]
* BTRC (105824339): F-box/WD repeat-containing protein 1A [K03362]
* CAPN2 (105810138): calpain-2 catalytic subunit [K03853; EC 3.4.22.53]
* RBX1 (105805282): E3 ubiquitin-protein ligase RBX1 [K03868; EC 2.3.2.32]
* C3 (105811847): LOW QUALITY PROTEIN: complement C3 [K03990]
* CAST (105805865): calpastatin [K04281]
* EGFR (105813943): epidermal growth factor receptor isoform X1 [K04361; EC 2.7.10.1]
* MAPK1 (105810199): mitogen-activated protein kinase 1 [K04371; EC 2.7.11.24]
* MAPK3 (105823104): mitogen-activated protein kinase 3 [K04371; EC 2.7.11.24]
* IL1R1 (105808263): interleukin-1 receptor type 1 [K04386]
* CD14 (105824036): monocyte differentiation antigen CD14 [K04391]
* RAC1 (105805988): ras-related C3 botulinum toxin substrate 1 isoform X1 [K04392]
* CDC42 (105815695): cell division control protein 42 homolog isoform X1 [K04393]
* 105822166: caspase-4-like [K04394; EC 3.4.22.57, 3.4.22.64]
* CASP5 (105822168): LOW QUALITY PROTEIN: caspase-5 [K04394; EC 3.4.22.57, 3.4.22.64]
* TAB1 (105805175): TGF-beta-activated kinase 1 and MAP3K7-binding protein 1 isoform X1 [K04403]
* TAB2 (105819344): TGF-beta-activated kinase 1 and MAP3K7-binding protein 2 [K04404]
* MAP3K7 (105805315): mitogen-activated protein kinase kinase kinase 7 [K04427; EC 2.7.11.25]
* CRK (105817361): adapter molecule crk isoform X1 [K04438]
* CRKL (105822386): crk-like protein [K04438]
* MAPK10 (105812700): mitogen-activated protein kinase 10 isoform X1 [K04440; EC 2.7.11.24]
* 105815999: mitogen-activated protein kinase 8 [K04440; EC 2.7.11.24]
* MAPK9 (105823643): mitogen-activated protein kinase 9 isoform X1 [K04440; EC 2.7.11.24]
* MAPK14 (105812191): mitogen-activated protein kinase 14 [K04441; EC 2.7.11.24]
* MAPK13 (105812227): mitogen-activated protein kinase 13 [K04441; EC 2.7.11.24]
* MAPK12 (105813949): mitogen-activated protein kinase 12 [K04441; EC 2.7.11.24]
* MAPK11 (105813961): mitogen-activated protein kinase 11 isoform X1 [K04441; EC 2.7.11.24]
* RPS6KA5 (105822925): ribosomal protein S6 kinase alpha-5 [K04445; EC 2.7.11.1]
* JUN (105806347): transcription factor AP-1 [K04448]
* TP53 (105819395): cellular tumor antigen p53 [K04451]
* AKT3 (105810397): RAC-gamma serine/threonine-protein kinase isoform X1 [K04456; EC 2.7.11.1]
* AKT1 (105812606): RAC-alpha serine/threonine-protein kinase [K04456; EC 2.7.11.1]
* AKT2 (105820591): RAC-beta serine/threonine-protein kinase [K04456; EC 2.7.11.1]
* CHUK (105824261): inhibitor of nuclear factor kappa-B kinase subunit alpha [K04467; EC 2.7.11.10]
* RHOA (105819379): transforming protein RhoA [K04513]
* ROCK1 (105816606): rho-associated protein kinase 1 [K04514; EC 2.7.11.39]
* IL1B (105820326): interleukin-1 beta [K04519]
* BCL2L1 (105804942): bcl-2-like protein 1 [K04570]
* 105814728: bcl-2-like protein 1 isoform X1 [K04570]
* RPS6KB1 (105813657): ribosomal protein S6 kinase beta-1 [K04688; EC 2.7.11.1]
* RPS6KB2 (105827360): ribosomal protein S6 kinase beta-2 [K04688; EC 2.7.11.1]
* ATM (105822182): LOW QUALITY PROTEIN: serine-protein kinase ATM [K04728; EC 2.7.11.1]
* MYD88 (105805211): myeloid differentiation primary response protein MyD88 [K04729]
* NFKBIA (105821530): NF-kappa-B inhibitor alpha [K04734]
* RELA (105827383): transcription factor p65 isoform X1 [K04735]
* ITPR1 (105812706): inositol 1,4,5-trisphosphate receptor type 1 isoform X1 [K04958]
* ITPR2 (105807599): inositol 1,4,5-trisphosphate receptor type 2 [K04959]
* ITPR3 (105821681): inositol 1,4,5-trisphosphate receptor type 3 [K04960]
* TBK1 (105824183): serine/threonine-protein kinase TBK1 [K05410; EC 2.7.11.10]
* IRF3 (105809375): interferon regulatory factor 3 [K05411]
* IFNB1 (105827006): interferon beta [K05415]
* CSF2 (105821018): granulocyte-macrophage colony-stimulating factor [K05427]
* ACTB (105805953): actin, cytoplasmic 1 [K05692]
* ACTG1 (105819999): actin, cytoplasmic 2 [K05692]
* ACTN1 (105819843): alpha-actinin-1 isoform X1 [K05699]
* ACTN4 (105820555): alpha-actinin-4 isoform X1 [K05699]
* VCL (105825489): vinculin isoform X1 [K05700]
* SRC (105822028): proto-oncogene tyrosine-protein kinase Src [K05704; EC 2.7.10.2]
* ITGB1 (105808525): integrin beta-1 [K05719]
* PTK2 (105813423): focal adhesion kinase 1 [K05725; EC 2.7.10.2]
* BCAR1 (105808008): breast cancer anti-estrogen resistance protein 1 isoform X1 [K05726]
* DIAPH1 (105811544): protein diaphanous homolog 1 [K05740]
* WASF2 (105811709): wiskott-Aldrich syndrome protein family member 2 [K05748]
* WASF1 (105815926): wiskott-Aldrich syndrome protein family member 1 [K05753]
* ARPC5L (105806579): actin-related protein 2/3 complex subunit 5-like protein [K05754]
* ARPC5 (105806786): actin-related protein 2/3 complex subunit 5 [K05754]
* ARPC4 (105812383): actin-related protein 2/3 complex subunit 4 isoform X1 [K05755]
* ARPC3 (105825613): actin-related protein 2/3 complex subunit 3 [K05756]
* ARPC1A (105805925): actin-related protein 2/3 complex subunit 1A [K05757]
* ARPC1B (105805992): actin-related protein 2/3 complex subunit 1B [K05757]
* 105811778: LOW QUALITY PROTEIN: actin-related protein 2/3 complex subunit 1A-like [K05757]
* ARPC2 (105808793): actin-related protein 2/3 complex subunit 2 [K05758]
* PFN2 (105809150): profilin-2 isoform X1 [K05759]
* PFN4 (105816901): profilin-4 [K05759]
* PFN1 (105822858): profilin-1 isoform X1 [K05759]
* PFN3 (105823494): profilin-3 [K05759]
* 105815054: paxillin [K05760]
* PLCD1 (105805456): 1-phosphatidylinositol 4,5-bisphosphate phosphodiesterase delta-1 [K05857; EC 3.1.4.11]
* PLCD4 (105808815): 1-phosphatidylinositol 4,5-bisphosphate phosphodiesterase delta-4 [K05857; EC 3.1.4.11]
* PLCD3 (105824144): 1-phosphatidylinositol 4,5-bisphosphate phosphodiesterase delta-3 [K05857; EC 3.1.4.11]
* PLCB1 (105806167): LOW QUALITY PROTEIN: 1-phosphatidylinositol 4,5-bisphosphate phosphodiesterase beta-1 [K05858; EC 3.1.4.11]
* PLCB4 (105806182): 1-phosphatidylinositol 4,5-bisphosphate phosphodiesterase beta-4 isoform X1 [K05858; EC 3.1.4.11]
* PLCB2 (105814456): 1-phosphatidylinositol 4,5-bisphosphate phosphodiesterase beta-2 [K05858; EC 3.1.4.11]
* PLCB3 (105827297): 1-phosphatidylinositol 4,5-bisphosphate phosphodiesterase beta-3 isoform X1 [K05858; EC 3.1.4.11]
* PLCG2 (105813491): 1-phosphatidylinositol 4,5-bisphosphate phosphodiesterase gamma-2 [K05859; EC 3.1.4.11]
* PLCE1 (105822719): 1-phosphatidylinositol 4,5-bisphosphate phosphodiesterase epsilon-1 isoform X1 [K05860; EC 3.1.4.11]
* PLCZ1 (105825102): 1-phosphatidylinositol 4,5-bisphosphate phosphodiesterase zeta-1 [K05861; EC 3.1.4.11]
* VDAC1 (105816029): voltage-dependent anion-selective channel protein 1 [K05862]
* 105814301: peptidyl-prolyl cis-trans isomerase D [K05864; EC 5.2.1.8]
* PPID (105816477): peptidyl-prolyl cis-trans isomerase D [K05864; EC 5.2.1.8]
* PRKCD (105805862): protein kinase C delta type [K06068; EC 2.7.11.13]
* HCLS1 (105808091): hematopoietic lineage cell-specific protein [K06106]
* CTTN (105827422): src substrate cortactin isoform X1 [K06106]
* CD44 (105814589): CD44 antigen isoform X1 [K06256]
* TLN2 (105810968): talin-2 [K06271]
* TLN1 (105820004): talin-1 isoform X1 [K06271]
* ILK (105818382): integrin-linked protein kinase [K06272; EC 2.7.11.1]
* ITGA5 (105816954): integrin alpha-5 [K06484]
* 105812777: E3 ubiquitin-protein ligase Mdm2 [K06643; EC 2.3.2.27]
* UBE2D2 (105811998): ubiquitin-conjugating enzyme E2 D2 [K06689; EC 2.3.2.23]
* UBE2D4 (105812484): ubiquitin-conjugating enzyme E2 D4 isoform X1 [K06689; EC 2.3.2.23]
* UBE2D3 (105819186): ubiquitin-conjugating enzyme E2 D3 [K06689; EC 2.3.2.23]
* UBE2D1 (105821061): ubiquitin-conjugating enzyme E2 D1 [K06689; EC 2.3.2.23]
* FOXO1 (105809929): forkhead box protein O1 [K07201]
* MTOR (105824883): serine/threonine-protein kinase mTOR [K07203; EC 2.7.11.1]
* RPTOR (105826235): regulatory-associated protein of mTOR [K07204]
* IKBKB (105819687): inhibitor of nuclear factor kappa-B kinase subunit beta isoform X1 [K07209; EC 2.7.11.10]
* IKBKG (105824538): NF-kappa-B essential modulator isoform X1 [K07210]
* BCL10 (105823897): B-cell lymphoma/leukemia 10 [K07368]
* MALT1 (105816351): mucosa-associated lymphoid tissue lymphoma translocation protein 1 [K07369; EC 3.4.22.-]
* ARF1 (105808141): ADP-ribosylation factor 1 [K07937]
* ARF6 (105825892): ADP-ribosylation factor 6 [K07941]
* PIK3R4 (105826559): phosphoinositide 3-kinase regulatory subunit 4 [K08333; EC 2.7.11.1]
* BECN1 (105820245): beclin-1 isoform X1 [K08334]
* ATG12 (105822546): ubiquitin-like protein ATG12 isoform X1 [K08336]
* ATG5 (105815928): autophagy protein 5 isoform X1 [K08339]
* CAPNS1 (105816213): calpain, small subunit 1 [K08583]
* NOD1 (105807353): nucleotide-binding oligomerization domain-containing protein 1 [K08727]
* 105807375: cytochrome c [K08738]
* 105810555: cytochrome c [K08738]
* 105812509: cytochrome c [K08738]
* 105815609: cytochrome c [K08738]
* GSK3A (105817618): glycogen synthase kinase-3 alpha [K08822; EC 2.7.11.26]
* RIPK2 (105809800): receptor-interacting serine/threonine-protein kinase 2 [K08846; EC 2.7.11.1]
* FOXO3 (105815931): forkhead box protein O3 [K09408]
* TRAF5 (105805435): TNF receptor-associated factor 5 [K09849]
* CXCL8 (105822820): interleukin-8 [K10030]
* TLR4 (105826455): toll-like receptor 4 [K10160]
* TLR5 (105810133): toll-like receptor 5 [K10168]
* MYL2 (105825660): myosin regulatory light chain 2, ventricular/cardiac muscle isoform [K10351]
* MAP1LC3A (105804954): microtubule-associated proteins 1A/1B light chain 3A [K10435]
* 105810391: microtubule-associated proteins 1A/1B light chain 3C [K10435]
* MAP1LC3B (105821039): microtubule-associated proteins 1A/1B light chain 3B [K10435]
* UBE2N (105808821): ubiquitin-conjugating enzyme E2 N [K10580; EC 2.3.2.23]
* 105809196: ubiquitin-conjugating enzyme E2 N-like [K10580; EC 2.3.2.23]
* RBCK1 (105804939): ranBP-type and C3HC4-type zinc finger-containing protein 1 [K10630; EC 2.3.2.31]
* 105805631: uncharacterized protein LOC105805631 [K11253]
* 105805634: uncharacterized protein LOC105805634 [K11253]
* 105805653: histone H3.1 [K11253]
* 105805675: histone H3.1 [K11253]
* 105805676: histone H3.1 [K11253]
* 105805701: histone H3.1 [K11253]
* 105805720: histone H3.1-like [K11253]
* 105805725: histone H3.1 [K11253]
* 105806777: histone H3.3-like [K11253]
* H3F3C (105807601): histone H3.3C [K11253]
* 105808070: histone H3.3-like [K11253]
* H3-4 (105808152): histone H3.1 [K11253]
* H3F3A (105810395): histone H3.3 isoform X1 [K11253]
* 105812697: histone H3.3-like [K11253]
* 105817995: histone H3.3-like [K11253]
* 105820882: histone H3.3-like [K11253]
* 105821917: histone H3 [K11253]
* H3F3B (105824715): histone H3.3 [K11253]
* CBX3 (105826675): chromobox protein homolog 3 [K11586]
* RNF31 (105812738): E3 ubiquitin-protein ligase RNF31 isoform X1 [K11974; EC 2.3.2.31]
* FOXO4 (105810005): forkhead box protein O4 [K12358]
* 105805796: engulfment and cell motility protein 1 [K12366]
* CCL5 (105813849): C-C motif chemokine 5 [K12499]
* STING1 (105812006): stimulator of interferon genes protein isoform X1 [K12654]
* MYL5 (105825798): myosin light chain 5 [K12753]
* MYL7 (105812474): myosin regulatory light chain 2, atrial isoform [K12754]
* MYL9 (105804941): myosin regulatory light polypeptide 9 [K12755]
* MYL10 (105826023): myosin regulatory light chain 10 [K12756]
* MYL12B (105816631): myosin regulatory light chain 12B [K12757]
* 105816632: myosin regulatory light polypeptide 9 isoform X1 [K12757]
* MYL11 (105823142): myosin regulatory light chain 2, skeletal muscle isoform [K12758]
* ARHGEF2 (105821934): Rho guanine nucleotide exchange factor 2 [K12791]
* TAB3 (105805755): TGF-beta-activated kinase 1 and MAP3K7-binding protein 3 [K12793]
* PYCARD (105823116): apoptosis-associated speck-like protein containing a CARD [K12799]
* NLRP3 (105815655): NACHT, LRR and PYD domains-containing protein 3 isoform X1 [K12800]
* U2AF1L4 (105816255): splicing factor U2AF 26 kDa subunit [K12836]
* 105819226: splicing factor U2AF 35 kDa subunit [K12836]
* U2AF1 (105822917): splicing factor U2AF 35 kDa subunit isoform X1 [K12836]
* DOCK1 (105819174): dedicator of cytokinesis protein 1 [K13708]
* SQSTM1 (105823270): sequestosome-1 isoform X1 [K14381]
* BNIP3 (105821407): BCL2/adenovirus E1B 19 kDa protein-interacting protein 3 [K15464]
* AKT1S1 (105809369): proline-rich AKT1 substrate 1 isoform X1 [K16184]
* RRAGB (105824813): ras-related GTP-binding protein B isoform X1 [K16185]
* RRAGA (105827015): ras-related GTP-binding protein A [K16185]
* RRAGD (105805318): ras-related GTP-binding protein D [K16186]
* RRAGC (105812331): ras-related GTP-binding protein C [K16186]
* SEPTIN3 (105805178): neuronal-specific septin-3 [K16938]
* SEPTIN12 (105812970): septin-12 [K16938]
* SEPTIN9 (105826262): septin-9 isoform X1 [K16938]
* SEPTIN11 (105815742): septin-11 isoform X1 [K16939]
* SEPTIN8 (105816032): septin-8 isoform X1 [K16939]
* SEPTIN6 (105817752): septin-6 isoform X1 [K16939]
* 105808980: septin-2 [K16942]
* SEPTIN7 (105805798): LOW QUALITY PROTEIN: septin-7 [K16944]
* ACTR2 (105806142): actin-related protein 2 [K17260]
* ROCK2 (105814034): rho-associated protein kinase 2 [K17388; EC 2.7.11.39]
* 105807017: cyclic GMP-AMP synthase-like [K17834; EC 2.7.7.86]
* CGAS (105811756): cyclic GMP-AMP synthase [K17834; EC 2.7.7.86]
* FOXO6 (105812305): forkhead box protein O6 [K17847]
* ATG14 (105825918): beclin 1-associated autophagy-related key regulator [K17889]
* ATG16L1 (105822349): autophagy-related protein 16-1 [K17890]
* WIPI2 (105806035): WD repeat domain phosphoinositide-interacting protein 2 isoform X1 [K17908]
* WIPI1 (105824798): WD repeat domain phosphoinositide-interacting protein 1 [K17908]
* TECPR1 (105806054): tectonin beta-propeller repeat-containing protein 1 [K17988]
* PRKCE (105818012): protein kinase C epsilon type [K18050; EC 2.7.11.13]
* PRKCQ (105826931): protein kinase C theta type [K18052; EC 2.7.11.13]
* CYTH4 (105805203): cytohesin-4 [K18441]
* CYTH3 (105806056): cytohesin-3 [K18441]
* CYTH2 (105809378): cytohesin-2 isoform X1 [K18441]
* CYTH1 (105824006): LOW QUALITY PROTEIN: cytohesin-1 [K18441]
* ACTR3 (105815379): actin-related protein 3 isoform X1 [K18584]
* 105821655: actin-related protein 3B-like [K18584]
* ELMO2 (105807179): engulfment and cell motility protein 2 [K18985]
* FNBP1 (105806612): formin-binding protein 1 [K20121]
* FNBP1L (105823859): formin-binding protein 1 [K20121]
* SHARPIN (105813407): sharpin isoform X1 [K20894]
* CALCOCO2 (105824927): calcium-binding and coiled-coil domain-containing protein 2 [K21348]
* GLMN (105823808): glomulin [K23345]
* WASL (105817154): neural Wiskott-Aldrich syndrome protein [K23612]
* TNIP1 (105821572): TNFAIP3-interacting protein 1 [K23829]

The pathway described above: Shigellosis - Propithecus coquereli (Coquerel's sifaka)
KEGG pathway pcoq05131
Class: Human Diseases > Infectious disease: bacterial

Shigellosis, or bacillary dysentery, is an intestinal infection caused by Shigella, a genus of enterobacteria. Shigella are potential food-borne pathogens that are capable of colonizing the intestinal epithelium by exploiting epithelial-cell functions and circumventing the host innate immune response. During basolateral entry into the host-cell cytoplasm, Shigella deliver a subset of effectors into the host cells through the type III secretion system. The effectors induce membrane ruffling through the stimulation of the Rac1-WAVE-Arp2/3 pathway, enabling bacterial entry into the epithelial cells. During multiplication within the cells, Shigella secrete another subset of effectors. VirG induces actin polymerization at one pole of the bacteria, allowing the bacteria to spread intracellularly and to infect adjacent cells. OspF, OspG and IpaH(9.8) downregulate the production of proinflammatory cytokines such as IL-8, helping bacteria circumvent the innate immune response.
